Organism: Mollisia scopiformis. Proteins placed by automatic annotation (unreviewed entries).

Other members. Genes: LY89DRAFT_660655 (A0A132B4P6), LY89DRAFT_220831 (A0A194WWK2), LY89DRAFT_696793 (A0A194XC34), LY89DRAFT_732839 (A0A194XD97)

Pathway: oxidative phosphorylation (energy metabolism) in Mollisia scopiformis.
